# Leptospira interrogans NEG7

Carbohydrate-active enzymes of this genome, by CAZy family (locus or protein name [GenBank protein]).
Taxonomy ID: 173
Lineage: cellular organisms; Bacteria; Pseudomonadati; Spirochaetota; Leptospiria; Leptospirales; Leptospiraceae; Leptospira
Glycoside Hydrolases (GH) in 15 proteins; GlycosylTransferases (GT) in 49 proteins; Carbohydrate Esterases (CE) in 1 proteins; Carbohydrate-Binding Modules (CBM) in 6 proteins

GH3 (1): MPF80_07115 [UNS60584.1]
GH5 (1): MPF80_18465 [UNS61075.1]
GH13 (1): MPF80_11420 [UNS58146.1]
GH18 (2): MPF80_15235 [UNS58851.1]; MPF80_08585 [UNS60860.1]
GH23 (2): MPF80_14110 [UNS58649.1]; MPF80_18765 [UNS61131.1]
GH25 (1): MPF80_05435 [UNS60268.1]
GH31 (1): MPF80_05675 [UNS60316.1]
GH36 (1): MPF80_05785 [UNS60338.1]
GH42 (1): MPF80_00215 [UNS59318.1]
GH102 (1): MPF80_15940 [UNS58977.1]
GH171 (2): MPF80_15175 [UNS58840.1]; MPF80_09400 [UNS57770.1]
GHnc (1): MPF80_17190 [UNS59214.1]
GT2 (17): MPF80_09120 [UNS57718.1]; MPF80_05210 [UNS60224.1]; MPF80_06560 [UNS60481.1]; MPF80_10560 [UNS57982.1]; MPF80_10605 [UNS57991.1]; MPF80_10565 [UNS57983.1]; MPF80_09530 [UNS57792.1]; MPF80_10595 [UNS57989.1]; MPF80_02350 [UNS59710.1]; MPF80_10570 [UNS57984.1]; MPF80_09610 [UNS57807.1]; MPF80_10860 [UNS58040.1]; MPF80_10705 [UNS58010.1]; MPF80_14720 [UNS58757.1]; MPF80_05560 [UNS60293.1]; MPF80_10600 [UNS57990.1]; MPF80_14860 [UNS58781.1]
GT4 (11): MPF80_17080 [UNS59193.1]; MPF80_01095 [UNS59481.1]; MPF80_10650 [UNS58000.1]; MPF80_01090 [UNS59480.1]; MPF80_01100 [UNS59482.1]; MPF80_03195 [UNS59867.1]; MPF80_03035 [UNS59837.1]; MPF80_08155 [UNS60777.1]; MPF80_08745 [UNS60887.1]; MPF80_18305 [UNS61044.1]; MPF80_10675 (fragment) [UNS60980.1]
GT9 (2): MPF80_06645 [UNS60497.1]; MPF80_08740 [UNS60886.1]
GT19 (1): MPF80_12880 (LpxB) [UNS58423.1]
GT26 (1): MPF80_09550 [UNS57795.1]
GT28 (1): MPF80_09305 [UNS57752.1]
GT30 (1): MPF80_11370 [UNS58136.1]
GT51 (6): MPF80_16060 [UNS59001.1]; MPF80_02800 [UNS59793.1]; MPF80_13215 [UNS58482.1]; MPF80_12355 [UNS58326.1]; MPF80_13080 [UNS58457.1]; MPF80_08675 (PbpC) [UNS60961.1]
GT89 (2): MPF80_09590 [UNS57803.1]; MPF80_17800 [UNS61222.1]
GT119 (2): MPF80_06400 (RodA) [UNS60452.1]; MPF80_09310 [UNS57753.1]
GT121 (2): MPF80_08750 [UNS60888.1]; MPF80_09125 [UNS57719.1]
GTnc (3): MPF80_10630 [UNS57996.1]; MPF80_10620 [UNS57994.1]; MPF80_18300 [UNS61043.1]
CE11 (1): MPF80_08185 (LpxC) [UNS60783.1]
CBM50 (4): MPF80_01435 [UNS59542.1]; MPF80_16870 [UNS59153.1]; MPF80_05095 [UNS60205.1]; MPF80_07860 [UNS60956.1]
CBM50+CBM50 (1): MPF80_13090 [UNS58459.1]
CBMnc (1): MPF80_09925 [UNS57866.1]